Organism: Colletotrichum simmondsii. Proteins placed by automatic annotation (unreviewed entries).

Sub-pathway: 2-oxobutanoate from L-threonine
Step 1 of 1: threonine ammonia-lyase (EC 4.3.1.19). Genes: CSIM01_00016 (A0A135SM47)
  L-threonine = 2-oxobutanoate + NH4(+) [RHEA:22108]

Sub-pathway: L-isoleucine from 2-oxobutanoate
Step 1 of 4: acetolactate synthase (EC 2.2.1.6). Genes: CSIM01_10207 (A0A135SHR6)
  2 pyruvate + H(+) = (2S)-2-acetolactate + CO2 [RHEA:25249]
Step 2 of 4: ketol-acid reductoisomerase (NADP(+)) (EC 1.1.1.86); ketol-acid reductoisomerase [NAD(P)(+)] (EC 1.1.1.383). Genes: CSIM01_12562 (A0A135SJA5)
  (2R)-2,3-dihydroxy-3-methylbutanoate + NADP(+) = (2S)-2-acetolactate + NADPH + H(+) [RHEA:22068]
  (2R,3R)-2,3-dihydroxy-3-methylpentanoate + NADP(+) = (S)-2-ethyl-2-hydroxy-3-oxobutanoate + NADPH + H(+) [RHEA:13493]
Step 3 of 4: dihydroxy-acid dehydratase (EC 4.2.1.9). Genes: CSIM01_06075 (A0A135SSP9)
  (2R)-2,3-dihydroxy-3-methylbutanoate = 3-methyl-2-oxobutanoate + H2O [RHEA:24809]
  (2R,3R)-2,3-dihydroxy-3-methylpentanoate = (S)-3-methyl-2-oxopentanoate + H2O [RHEA:27694]
Step 3 of 4: dihydroxy-acid dehydratase (EC 4.2.1.9). Genes: CSIM01_13748 (A0A135RQW5), CSIM01_13438 (A0A135S611)
  (2R,3R)-2,3-dihydroxy-3-methylpentanoate = (S)-3-methyl-2-oxopentanoate + H2O [RHEA:27694]
  (2R)-2,3-dihydroxy-3-methylbutanoate = 3-methyl-2-oxobutanoate + H2O [RHEA:24809]

Not placed at a step:
Other members. Genes: CSIM01_11884 (A0A135TB81)

Pathway: L-isoleucine biosynthesis (amino-acid biosynthesis) in Colletotrichum simmondsii.
